XMP biosynthesis via de novo pathway in Mycobacteroides abscessus ATCC 19977

Class: Purine metabolism. Proteins placed by automatic annotation (unreviewed entries).

Sub-pathway: XMP from IMP
Step 1 of 1: IMP dehydrogenase (EC 1.1.1.205). Genes: guaB (MAB_3721c, B1MG50)
  IMP + NAD(+) + H2O = XMP + NADH + H(+) [RHEA:11708]
